A KEGG organism pathway
Organism: Ficedula albicollis (collared flycatcher) (Eukaryotes > Animals > Birds > Passeriformes)
Genes are placed on KEGG's reference pathway by orthology. The organism may not use every step.

Interactions and regulation (reference wiring, genes placed by orthology)
  Key: -> activation, -| inhibition, => induced expression, =| repressed expression, --- binding, -+- dissociation, ..> indirect effect, -/- lost interaction, ... state change.
  L-Glutamate is linked to GRM1/GRM5, GRM2 group (GRM2, GRM3, GRM4, GRM7, GRM8), GRIN3A group (GRIN3A, GRIN3B, GRIN1, GRIN2A, GRIN2B, GRIN2C, 101820854 [GRIN2D]), GRIA1 group (GRIA1, GRIA2, GRIA3, GRIA4), GRIK1 group (GRIK1, GRIK2, GRIK3, GRIK4) and SLC1A1 group (SLC1A1, SLC1A2, SLC1A3, SLC1A6, SLC1A7, 101810269 [SLC1A7]) (relation type not given)
  GRM1/GRM5 -> GNAQ; GNAS
  GNAQ -> PLCB2/PLCB4/PLCB1
  PLCB2/PLCB4/PLCB1 is linked to PRKCA/PRKCB via Diacylglycerol
  GNAS -> ADCY1 group (ADCY1, ADCY2, ADCY5, ADCY6, ADCY7, ADCY8, ADCY9)
  ADCY1 group is linked to PRKACB via 3',5'-Cyclic AMP
  GRM2 group -> GNB5 group (GNB5, GNAI3, GNAI2, GNAI1, GNAO1, GNB1, GNB3, GNG4, GNG7, GNG10, GNG13, GNG2, GNG12, GNB4, 107604618 [GNG11])
  GNB5 group -| ADCY2 group (ADCY1, ADCY2, ADCY5, ADCY6, ADCY7, ADCY8, ADCY9, GABRR3, GABRR1, GABRR2)
  Calcium cation/Sodium cation is linked to GRIN3A group (relation type not given)
  Sodium cation is linked to GRIA1 group (relation type not given)
  L-Adrenaline/L-Noradrenaline is linked to ADRA1D/ADRA1B/ADRA1A, ADRB1/ADRB2, ADRA2A/ADRA2C/101809146 [ADRA2C] and SLC6A2 (relation type not given)
  ADRA1D/ADRA1B/ADRA1A -> GNA11/GNAQ
  GNA11/GNAQ -> PLCB2/PLCB4/PLCB1
  ADRA2A/ADRA2C/101809146 [ADRA2C] -> GNB5 group
  GNB5 group -| ADCY1 group
  ADRB1/ADRB2 -> GNAS
  L-Adrenaline/L-Noradrenaline is linked to SLC18A1/SLC18A2 (relation type not given)
  Sodium cation/Calcium cation is linked to GRIK1 group (relation type not given)
  L-Glutamate is linked to SLC17A6/SLC17A8 (relation type not given)
  Histamine is linked to HRH1, HRH2/101814346 [HRH2] and HRH3 group (HRH3, 101819053 [HRH3], 101821391 [HRH3], 101821589 [HRH3]) (relation type not given)
  HRH3 group -> GNB5 group
  HRH2/101814346 [HRH2] -> GNAS
  HRH1 -> GNA11/GNAQ
  Histamine is linked to SLC18A1/SLC18A2 (relation type not given)
  4-Aminobutanoate is linked to GABBR2/GABBR1, GABRR3 group (GABRR3, GABRR1, GABRR2, GABRA5, GABRA2, GABRA4, GABRA3, GABRA6, GABRA1, GABRB3, GABRB1, GABRB2, GABRD, GABRE, GABRG3, GABRG1, GABRG2, GABRP, GABRQ, 101817411 [GABRP]) and SLC6A1 group (SLC6A1, SLC6A11, SLC6A12, SLC6A13, 101814140 [SLC6A1], 107603922 [SLC6A11]) (relation type not given)
  GABBR2/GABBR1 -> GNB5 group
  Glycine is linked to GLRA1/GLRB/GLRA3 and SLC6A5/101822060 [SLC6A5_9] (relation type not given)
  Cl- is linked to GLRA1/GLRB/GLRA3 (relation type not given)
  4-Aminobutanoate is linked to SLC32A1/101806607 [SLC32A] (relation type not given)
  ATP/ADP/UTP is linked to P2RY1 group (P2RY1, P2RY2, P2RY4, P2RY6, 101821424 [P2RY1]) (relation type not given)
  P2RY1 group -> GNA11/GNAQ
  Acetylcholine is linked to CHRM3/CHRM5, CHRM2/CHRM4 and CHRNA3 group (CHRNA3, CHRNA4, CHRNA7, CHRNB2, CHRNB4, CHRNA6, 101818819 [CHRNA7]) (relation type not given)
  CHRM2/CHRM4 -> GNB5 group
  CHRM3/CHRM5 -> GNA11/GNAQ
  Glycine is linked to SLC32A1/101806607 [SLC32A] (relation type not given)
  ADP/UDP-glucose is linked to P2RY13/P2RY12/P2RY14 (relation type not given)
  P2RY13/P2RY12/P2RY14 -> GNB5 group
  ATP is linked to P2RX1 group (P2RX1, P2RX3, P2RX4, P2RX5, P2RX6) (relation type not given)
  ATP is linked to ADORA1/101817171 [ADORA3] (relation type not given)
  ADORA1/101817171 [ADORA3] -> GNAS
  Adenosine is linked to ADORA2A/ADORA2B (relation type not given)
  ADORA2A/ADORA2B -> GNB5 group
  Sodium cation/Calcium cation is linked to P2RX1 group (relation type not given)
  Sodium cation/Calcium cation is linked to CHRNA3 group (relation type not given)
  CHAT is linked to SLC18A3 via Acetylcholine
  POMC -> MC3R/101809388 [MC4R]/101816499 [MC4R]
  MC3R/101809388 [MC4R]/101816499 [MC4R] -> GNAS
  ATP is linked to SLC17A9 (relation type not given)
  Dopamine is linked to DRD1, DRD5/101818597 [DRD5] and DRD2/DRD3/DRD4 (relation type not given)
  DRD1 -> GNAQ
  DRD2/DRD3/DRD4 -> GNB5 group
  GNB5 group -| ADCY5
  DRD5/101818597 [DRD5] -> GNAL/GNAS
  GNAL/GNAS -> ADCY5
  ADCY5 is linked to PRKACB via 3',5'-Cyclic AMP
  Dopamine is linked to SLC18A1/SLC18A2 (relation type not given)
  AGRP -| MC3R/101809388 [MC4R]/101816499 [MC4R]
  POMC -> OGFR group (OGFR, OGFRL1, OPRD1, OPRK1, OPRL1, OPRM1)
  OGFR group -> GNB5 group
  PDYN -> OGFR group
  PENK -> OGFR group
  TAC1 -> TACR1
  TACR1 -> GNA11/GNAQ
  Serotonin is linked to HTR2A/HTR2B/HTR2C, HTR4 group (HTR4, HTR6, HTR7, 101819291 [HTR7]), HTR1E group (HTR1E, HTR1A, HTR1D, HTR1B, HTR1F, HTR5A, 101812762 [HTR5]), HTR3A/101815555 [HTR3] and SLC6A4/101814685 [SLC6A4] (relation type not given)
  HTR1E group -> GNB5 group
  HTR4 group -> GNAS
  HTR2A/HTR2B/HTR2C -> GNA11/GNAQ
  TAC1 -> TACR2
  TACR2 -> GNA11/GNAQ
  TACR3 -> GNA11/GNAQ
  Sodium cation is linked to HTR3A/101815555 [HTR3] (relation type not given)
  Serotonin is linked to SLC18A1/SLC18A2 (relation type not given)

Genes
  GRM1 (101807135): glutamate metabotropic receptor 1 [K04603]
  GRM5 (101814322): glutamate metabotropic receptor 5 [K04604]
  GNAQ (101809288): guanine nucleotide-binding protein G(q) subunit alpha [K04634]
  PLCB2 (101806047): phospholipase C beta 2 [K05858; EC 3.1.4.11]
  PLCB4 (101812094): phospholipase C beta 4 [K05858; EC 3.1.4.11]
  PLCB1 (101816169): phospholipase C beta 1 [K05858; EC 3.1.4.11]
  PRKCA (101810891): protein kinase C alpha [K02677; EC 2.7.11.13]
  PRKCB (101820883): protein kinase C beta [K19662; EC 2.7.11.13]
  GNAS (101810765): GNAS complex locus [K04632]
  ADCY1 (101807752): adenylate cyclase 1 [K08041; EC 4.6.1.1]
  ADCY2 (101808400): adenylate cyclase 2 [K08042; EC 4.6.1.1]
  ADCY5 (101807084): adenylate cyclase 5 [K08045; EC 4.6.1.1]
  ADCY6 (101810909): adenylate cyclase 6 [K08046; EC 4.6.1.1]
  ADCY7 (101816007): adenylate cyclase 7 [K08047; EC 4.6.1.1]
  ADCY8 (101809046): adenylate cyclase 8 [K08048; EC 4.6.1.1]
  ADCY9 (101818533): adenylate cyclase 9 [K08049; EC 4.6.1.1]
  PRKACB (101821736): protein kinase cAMP-activated catalytic subunit beta [K04345; EC 2.7.11.11]
  GRM2 (101806833): glutamate metabotropic receptor 2 [K04605]
  GRM3 (101817776): glutamate metabotropic receptor 3 [K04606]
  GRM4 (101809082): glutamate metabotropic receptor 4 [K04607]
  GRM7 (101817877): glutamate metabotropic receptor 7 [K04609]
  GRM8 (101815638): glutamate metabotropic receptor 8 [K04610]
  GNAI3 (101806522): G protein subunit alpha i3 [K04630]
  GNAI2 (101807650): G protein subunit alpha i2 [K04630]
  GNAI1 (101818889): guanine nucleotide-binding protein G(i) subunit alpha-1 [K04630]
  GNAO1 (101810253): G protein subunit alpha o1 [K04534]
  GNB1 (101815234): G protein subunit beta 1 [K04536]
  GNB3 (101810457): G protein subunit beta 3 [K07825]
  GNB4 (101813904): G protein subunit beta 4 [K04538]
  GNB5 (101807033): G protein subunit beta 5 [K04539]
  GNG2 (101821530): G protein subunit gamma 2 [K07826]
  GNG4 (101813022): G protein subunit gamma 4 [K04541]
  GNG7 (101811502): G protein subunit gamma 7 [K04543]
  GNG10 (107604279): G protein subunit gamma 10 [K04545]
  107604618: guanine nucleotide-binding protein G(I)/G(S)/G(O) subunit gamma-11-like [K04546]
  GNG12 (101807832): G protein subunit gamma 12 [K04347]
  GNG13 (101820688): G protein subunit gamma 13 [K04547]
  GRIN1 (101818610): glutamate ionotropic receptor NMDA type subunit 1 [K05208]
  GRIN2A (101819385): glutamate ionotropic receptor NMDA type subunit 2A [K05209]
  GRIN2B (101815118): glutamate ionotropic receptor NMDA type subunit 2B [K05210]
  GRIN2C (101812781): glutamate ionotropic receptor NMDA type subunit 2C [K05211]
  101820854: glutamate receptor ionotropic, NMDA 2D-like [K05212]
  GRIN3A (101813464): glutamate ionotropic receptor NMDA type subunit 3A [K05213]
  GRIN3B (101816986): glutamate ionotropic receptor NMDA type subunit 3B [K05214]
  GRIA1 (101816907): glutamate ionotropic receptor AMPA type subunit 1 [K05197]
  GRIA2 (101807440): glutamate ionotropic receptor AMPA type subunit 2 [K05198]
  GRIA3 (101821253): glutamate ionotropic receptor AMPA type subunit 3 [K05199]
  GRIA4 (101806986): glutamate ionotropic receptor AMPA type subunit 4 [K05200]
  GRIK1 (101806658): glutamate receptor ionotropic, kainate 1 [K05201]
  GRIK2 (101811250): glutamate ionotropic receptor kainate type subunit 2 [K05202]
  GRIK3 (101807794): glutamate ionotropic receptor kainate type subunit 3 [K05203]
  GRIK4 (101811999): glutamate ionotropic receptor kainate type subunit 4 [K05204]
  SLC1A1 (101806778): solute carrier family 1 member 1 [K05612]
  SLC1A2 (101818455): solute carrier family 1 member 2 [K05613]
  SLC1A3 (101815364): solute carrier family 1 member 3 [K05614]
  SLC1A6 (101815035): excitatory amino acid transporter 4 [K05617]
  101810269: excitatory amino acid transporter 5 [K05618]
  SLC1A7 (107603793): solute carrier family 1 member 7 [K05618]
  SLC17A6 (101817140): solute carrier family 17 member 6 [K12302]
  SLC17A8 (101818959): solute carrier family 17 member 8 [K12302]
  GABBR2 (101816888): gamma-aminobutyric acid type B receptor subunit 2 [K04615]
  GABBR1 (101820979): gamma-aminobutyric acid type B receptor subunit 1 [K04615]
  GABRA5 (101810456): gamma-aminobutyric acid type A receptor alpha5 subunit [K05175]
  GABRA2 (101814536): gamma-aminobutyric acid type A receptor alpha2 subunit [K05175]
  GABRA4 (101815003): gamma-aminobutyric acid type A receptor alpha4 subunit [K05175]
  GABRA3 (101816247): gamma-aminobutyric acid type A receptor alpha3 subunit [K05175]
  GABRA6 (101819967): gamma-aminobutyric acid type A receptor alpha6 subunit [K05175]
  GABRA1 (101820162): gamma-aminobutyric acid type A receptor alpha1 subunit [K05175]
  GABRB3 (101809702): gamma-aminobutyric acid type A receptor beta3 subunit [K05181]
  GABRB1 (101815331): gamma-aminobutyric acid type A receptor beta1 subunit [K05181]
  GABRB2 (101819496): gamma-aminobutyric acid type A receptor beta2 subunit [K05181]
  GABRD (101816276): gamma-aminobutyric acid type A receptor delta subunit [K05184]
  GABRE (101806878): gamma-aminobutyric acid type A receptor epsilon subunit [K05185]
  GABRG3 (101810274): gamma-aminobutyric acid receptor subunit gamma-3 [K05186]
  GABRG1 (101814345): gamma-aminobutyric acid type A receptor gamma1 subunit [K05186]
  GABRG2 (101820362): gamma-aminobutyric acid type A receptor gamma2 subunit [K05186]
  GABRP (101813766): gamma-aminobutyric acid type A receptor pi subunit [K05189]
  101817411: gamma-aminobutyric acid receptor subunit pi-like [K05189]
  GABRQ (101815918): gamma-aminobutyric acid type A receptor theta subunit [K05192]
  GABRR3 (101809580): gamma-aminobutyric acid type A receptor rho3 subunit [K05190]
  GABRR1 (101811833): gamma-aminobutyric acid receptor subunit rho-1 [K05190]
  GABRR2 (101812155): gamma-aminobutyric acid receptor subunit rho-2 [K05190]
  SLC6A1 (101813906): solute carrier family 6 member 1 [K05034]
  101814140: sodium- and chloride-dependent GABA transporter 1-like [K05034]
  SLC6A13 (101810724): sodium- and chloride-dependent GABA transporter 2 [K05046]
  SLC6A11 (101813697): sodium- and chloride-dependent GABA transporter 3 [K05044]
  107603922: sodium- and chloride-dependent GABA transporter 3-like [K05044]
  SLC6A12 (101809715): sodium- and chloride-dependent betaine transporter [K05045]
  101806607: vesicular inhibitory amino acid transporter-like [K15015]
  SLC32A1 (101813445): solute carrier family 32 member 1 [K15015]
  GLRA1 (101816523): glycine receptor alpha 1 [K05193]
  GLRA3 (101820216): glycine receptor alpha 3 [K05195]
  GLRB (101808262): glycine receptor beta [K05196]
  SLC6A5 (101816186): solute carrier family 6 member 5 [K05038]
  101822060: sodium- and chloride-dependent glycine transporter 1-like [K05038]
  CHRM3 (101811761): cholinergic receptor muscarinic 3 [K04131]
  CHRM5 (101819745): cholinergic receptor muscarinic 5 [K04133]
  GNA11 (101818273): guanine nucleotide-binding protein subunit alpha-11 [K04635]
  CHRM2 (101811127): cholinergic receptor muscarinic 2 [K04130]
  CHRM4 (101809126): cholinergic receptor muscarinic 4 [K04132]
  CHRNA7 (101815421): cholinergic receptor nicotinic alpha 7 subunit [K04809]
  101818819: neuronal acetylcholine receptor subunit alpha-7-like [K04809]
  CHRNA4 (101815876): cholinergic receptor nicotinic alpha 4 subunit [K04806]
  CHRNB2 (101808947): cholinergic receptor nicotinic beta 2 subunit [K04813]
  CHRNA3 (101813046): cholinergic receptor nicotinic alpha 3 subunit [K04805]
  CHRNB4 (101813243): cholinergic receptor nicotinic beta 4 subunit [K04815]
  CHRNA6 (101809701): cholinergic receptor nicotinic alpha 6 subunit [K04808]
  SLC5A7 (101809572): solute carrier family 5 member 7 [K14387]
  101809834: high affinity choline transporter 1-like [K14387]
  CHAT (101817021): choline O-acetyltransferase [K00623; EC 2.3.1.6]
  SLC18A3 (101810942): solute carrier family 18 member A3 [K14636]
  DRD1 (101806372): dopamine receptor D1 [K04144]
  DRD5 (101809668): dopamine receptor D5 [K05840]
  101818597: D(1) dopamine receptor-like [K05840]
  GNAL (101813676): G protein subunit alpha L [K04633]
  DRD2 (101806581): dopamine receptor D2 [K04145]
  DRD3 (101806210): dopamine receptor D3 [K04146]
  DRD4 (101816830): dopamine receptor D4 [K04147]
  SLC18A1 (101814308): solute carrier family 18 member A1 [K08155]
  SLC18A2 (101816900): solute carrier family 18 member A2 [K08155]
  HTR2A (101809829): 5-hydroxytryptamine receptor 2A [K04157]
  HTR2B (101812767): 5-hydroxytryptamine receptor 2B [K04157]
  HTR2C (101814868): 5-hydroxytryptamine receptor 2C [K04157]
  HTR4 (101812975): 5-hydroxytryptamine receptor 4 [K04160]
  HTR6 (101806003): 5-hydroxytryptamine receptor 6 [K04162]
  HTR7 (101808148): 5-hydroxytryptamine receptor 7 [K04163]
  101819291: 5-hydroxytryptamine receptor 7-like [K04163]
  HTR1E (101807882): 5-hydroxytryptamine receptor 1E [K04153]
  HTR1A (101815687): 5-hydroxytryptamine receptor 1A [K04153]
  HTR1D (101817246): 5-hydroxytryptamine receptor 1D [K04153]
  HTR1B (101817797): 5-hydroxytryptamine receptor 1B [K04153]
  HTR1F (101819858): 5-hydroxytryptamine receptor 1F [K04153]
  HTR5A (101807364): 5-hydroxytryptamine receptor 5A [K04161]
  101812762: 5-hydroxytryptamine receptor 5B-like [K04161]
  HTR3A (101812728): 5-hydroxytryptamine receptor 3A [K04819]
  101815555: 5-hydroxytryptamine receptor 3A-like [K04819]
  SLC6A4 (101811018): solute carrier family 6 member 4 [K05037]
  101814685: sodium-dependent serotonin transporter-like [K05037]
  ADRA1A (101813194): adrenoceptor alpha 1A [K04135]
  ADRA1B (101814297): adrenoceptor alpha 1B [K04136]
  ADRA1D (101815531): adrenoceptor alpha 1D [K04137]
  ADRB1 (101805929): adrenoceptor beta 1 [K04141]
  ADRB2 (101808483): adrenoceptor beta 2 [K04142]
  ADRA2A (101809602): adrenoceptor alpha 2A [K04138]
  101809146: alpha-2Db adrenergic receptor-like [K04140]
  ADRA2C (101811765): adrenoceptor alpha 2C [K04140]
  SLC6A2 (101811397): solute carrier family 6 member 2 [K05035]
  HRH1 (101814104): histamine receptor H1 [K04149]
  HRH2 (101810256): histamine receptor H2 [K04150]
  101814346: octopamine receptor-like [K04150]
  HRH3 (101816915): histamine receptor H3 [K04151]
  101819053: histamine H3 receptor-like [K04151]
  101821391: histamine H3 receptor-like [K04151]
  101821589: histamine H3 receptor-like [K04151]
  P2RY1 (101815217): purinergic receptor P2Y1 [K04270]
  101821424: P2Y purinoceptor 1-like [K04270]
  P2RY2 (101818628): purinergic receptor P2Y2 [K04269]
  P2RY4 (101821124): pyrimidinergic receptor P2Y4 [K04271]
  P2RY6 (101818825): pyrimidinergic receptor P2Y6 [K04272]
  P2RY12 (101817541): purinergic receptor P2Y12 [K04298]
  P2RY13 (101817741): purinergic receptor P2Y13 [K08388]
  P2RY14 (101808421): purinergic receptor P2Y14 [K04299]
  P2RX1 (101815231): purinergic receptor P2X 1 [K05215]
  P2RX3 (101805978): purinergic receptor P2X 3 [K05217]
  P2RX4 (101815352): purinergic receptor P2X 4 [K05218]
  P2RX5 (101821279): purinergic receptor P2X 5 [K05219]
  P2RX6 (101811989): purinergic receptor P2X 6 [K05221]
  ADORA1 (101813655): adenosine A1 receptor [K04265]
  101817171: adenosine receptor A3-like [K04268]
  ADORA2A (101811600): adenosine A2a receptor [K04266]
  ADORA2B (101808372): adenosine A2b receptor [K04267]
  SLC17A9 (101816323): solute carrier family 17 member 9 [K12303]
  POMC (101806406): proopiomelanocortin [K05228]
  AGRP (101815863): agouti related neuropeptide [K05231]
  MC3R (101814568): melanocortin 3 receptor [K04201]
  101809388: melanocortin receptor 4 [K04202]
  101816499: melanocortin receptor 4 [K04202]
  PDYN (101820092): prodynorphin [K15840]
  PENK (101815056): proenkephalin [K18832]
  OPRD1 (101806323): opioid receptor delta 1 [K04213]
  OPRK1 (101810540): opioid receptor kappa 1 [K04214]
  OPRM1 (101811249): opioid receptor mu 1 [K04215]
  OPRL1 (101813446): opioid related nociceptin receptor 1 [K04216]
  OGFR (101819257): opioid growth factor receptor [K27951]
  OGFRL1 (101821594): opioid growth factor receptor like 1 [K27951]
  TAC1 (101810726): tachykinin precursor 1 [K05239]
  TACR1 (101815879): tachykinin receptor 1 [K04222]
  TACR2 (101814673): tachykinin receptor 2 [K04223]
  TACR3 (101816564): tachykinin receptor 3 [K04224]

The pathway described above: Neuroactive ligand signaling - Ficedula albicollis (collared flycatcher)
KEGG pathway fab04082
Class: Environmental Information Processing > Signaling molecules and interaction
